L-isoleucine biosynthesis in Polynucleobacter hirudinilacicola

Class: Amino-acid biosynthesis. Proteins placed by automatic annotation (unreviewed entries).

Sub-pathway: 2-oxobutanoate from L-threonine
Step 1 of 1: threonine ammonia-lyase (EC 4.3.1.19). Genes: ilvA (B6A14_00945, A0A210S004)
  L-threonine = 2-oxobutanoate + NH4(+) [RHEA:22108]

Sub-pathway: L-isoleucine from 2-oxobutanoate
Step 1 of 4: acetolactate synthase (EC 2.2.1.6). Genes: B6A14_08855 (A0A210RXZ1), B6A14_08860 (A0A210RY40)
  2 pyruvate + H(+) = (2S)-2-acetolactate + CO2 [RHEA:25249]
Step 2 of 4: ketol-acid reductoisomerase (NADP(+)) (EC 1.1.1.86); ketol-acid reductoisomerase [NAD(P)(+)] (EC 1.1.1.383). Genes: ilvC (B6A14_08850, A0A210RXZ7)
  (2R)-2,3-dihydroxy-3-methylbutanoate + NADP(+) = (2S)-2-acetolactate + NADPH + H(+) [RHEA:22068]
  (2R,3R)-2,3-dihydroxy-3-methylpentanoate + NADP(+) = (S)-2-ethyl-2-hydroxy-3-oxobutanoate + NADPH + H(+) [RHEA:13493]
Step 3 of 4: dihydroxy-acid dehydratase (EC 4.2.1.9). Genes: ilvD (B6A14_09780, A0A210RYJ3)
  (2R)-2,3-dihydroxy-3-methylbutanoate = 3-methyl-2-oxobutanoate + H2O [RHEA:24809]
  (2R,3R)-2,3-dihydroxy-3-methylpentanoate = (S)-3-methyl-2-oxopentanoate + H2O [RHEA:27694]
Step 4 of 4: branched-chain-amino-acid transaminase (EC 2.6.1.42). Genes: ilvE (B6A14_05765, A0A210RWD5)
  L-leucine + 2-oxoglutarate = 4-methyl-2-oxopentanoate + L-glutamate [RHEA:18321]
  L-valine + 2-oxoglutarate = 3-methyl-2-oxobutanoate + L-glutamate [RHEA:24813]
  L-isoleucine + 2-oxoglutarate = (S)-3-methyl-2-oxopentanoate + L-glutamate [RHEA:24801]
